A KEGG organism pathway
Organism: Pseudoalteromonas lipolytica (Prokaryotes > Bacteria > other Gammaproteobacteria > Pseudoalteromonas)
The steps and any description are KEGG's general ones. This genome's genes are matched to them by orthology.

## Reactions
- Trinitrotoluene => 4-Hydroxylamino-2,6-dinitrotoluene. Trinitrotoluene + 2 NADPH + 2 H+ <=> 4-Hydroxylamino-2,6-dinitrotoluene + 2 NADP+ + H2O (R08014, EC 1.-.-.-). Catalysed by N-ethylmaleimide reductase: D0907_09570.
- Trinitrotoluene => 4-Hydroxylamino-2,6-dinitrotoluene. Trinitrotoluene + 2 NADH + 2 H+ <=> 4-Hydroxylamino-2,6-dinitrotoluene + 2 NAD+ + H2O (R08017, EC 1.-.-.-). Catalysed by N-ethylmaleimide reductase: D0907_09570.
- Trinitrotoluene => 2-Hydroxylamino-4,6-dinitrotoluene. Trinitrotoluene + 2 NADH + 2 H+ <=> 2-Hydroxylamino-4,6-dinitrotoluene + 2 NAD+ + H2O (R08042, EC 1.-.-.-). Catalysed by N-ethylmaleimide reductase: D0907_09570.

The pathway described above: Nitrotoluene degradation - Pseudoalteromonas lipolytica
KEGG pathway pdj00633
Class: Metabolism > Xenobiotics biodegradation and metabolism
